EMBL GEMs Cribrihabitans marinus DSM 29340: Lipopolysaccharide Biosynthesis / Recycling
Organism: Cribrihabitans marinus DSM 29340
11 reactions and 9 genes.
The model file names no subsystems; reactions are grouped by the subsystem or pathway that their identifiers have in BiGG, VMH, KEGG or MetaCyc, so a group may be only a fragment of its pathway.

- D-Arabinose 5-phosphate + H2O + Phosphoenolpyruvate -> 3-Deoxy-D-manno-octulosonate 8-phosphate + Phosphate in the cytosol. 3-deoxy -D-manno-octulosonic -acid 8-phosphate synthase (EC 2.5.1.55), encoded by WP_092362528.1.
- H2O + 3-Deoxy-D-manno-octulosonate 8-phosphate -> 3-Deoxy-D-manno-2-octulosonate + Phosphate in the cytosol. 3-deoxy-manno-octulosonate-8-phosphatase (EC 3.1.3.45), no gene assigned.
- CTP + 3-Deoxy-D-manno-2-octulosonate -> CMP-3-deoxy-D-manno-octulosonate + Diphosphate in the cytosol. 3-deoxy-manno-octulosonate cytidylyltransferase (EC 2.7.7.38), encoded by WP_092365237.1.
- CMP-3-deoxy-D-manno-octulosonate + 2,3,2'3'-Tetrakis(beta-hydroxymyristoyl)-D-glucosaminyl-1,6-beta-D-glucosamine 1,4'-bisphosphate -> CMP + H+ + KDO-lipid IV(A) in the cytosol. 3-deoxy-D-manno-octulosonic acid transferase (EC 2.4.99.12), encoded by WP_092362899.1.
- CMP-3-deoxy-D-manno-octulosonate + KDO-lipid IV(A) -> CMP + H+ + KDO(2)-lipid IV(A) in the cytosol. 3-deoxy-D-manno-octulosonic acid transferase (EC 2.4.99.13), encoded by WP_092362899.1.
- (R)-3-Hydroxytetradecanoyl-[acyl-carrier protein] + UDP-N-acetyl-D-glucosamine <-> Acyl carrier protein + UDP-3-O-(3-hydroxytetradecanoyl)-N-acetylglucosamine in the cytosol. UDP-N-acetylglucosamine acyltransferase (EC 2.3.1.129), encoded by WP_092361607.1 or (WP_092361607.1 and WP_092363366.1).
- H2O + UDP-3-O-(3-hydroxytetradecanoyl)-N-acetylglucosamine -> Acetate + UDP-3-O-(3-hydroxytetradecanoyl)-D-glucosamine in the cytosol. UDP-3-O-acetylglucosamine deacetylase (EC 3.5.1.108), encoded by WP_092366124.1.
- (R)-3-Hydroxytetradecanoyl-[acyl-carrier protein] + UDP-3-O-(3-hydroxytetradecanoyl)-D-glucosamine -> Acyl carrier protein + H+ + UDP-2,3-bis(3-hydroxytetradecanoyl)glucosamine in the cytosol. UDP-3-O-(3-hydroxymyristoyl)glucosamine acyltransferase (EC 2.3.1.191), encoded by WP_092371317.1.
- 2,3-Bis(3-hydroxytetradecanoyl)-beta-D-glucosaminyl 1-phosphate + UDP-2,3-bis(3-hydroxytetradecanoyl)glucosamine -> H+ + Lipid A Disaccharide + UDP in the cytosol. Lipid A disaccaride synthase (EC 2.4.1.182), encoded by WP_092361604.1.
- ATP + Lipid A Disaccharide -> ADP + H+ + 2,3,2'3'-Tetrakis(beta-hydroxymyristoyl)-D-glucosaminyl-1,6-beta-D-glucosamine 1,4'-bisphosphate in the cytosol. Tetraacyldisaccharide 4'kinase (EC 2.7.1.130), encoded by WP_092364771.1.
- H2O + UDP-2,3-bis(3-hydroxytetradecanoyl)glucosamine -> 2 H+ + 2,3-Bis(3-hydroxytetradecanoyl)-beta-D-glucosaminyl 1-phosphate + UMP in the cytosol. UDP-sugar hydrolase (EC 3.6.1.54), no gene assigned.

Genes: WP_092365237.1, WP_092362528.1, WP_092361604.1, WP_092362899.1, WP_092364771.1, WP_092371317.1, WP_092361607.1, WP_092363366.1, WP_092366124.1